Inflorescence development

Organism: Zoysia japonica
Source: Plant Reactome R-ZJA-8934088; GO: inflorescence development (GO:0010229)

Inferred computationally, by protein orthology, from the curated rice pathway; names of forms and residue numbers follow that pathway's proteins.

Part of: Reproductive structure development
Contains the pathways:
- Long day regulated expression of florigens
- Short day regulated expression of florigens
- Transition from vegetative to reproductive shoot apical meristem

Members (sub-pathways included) (109): Zjn_sc00001.1.g04220.1.sm.mkhc, Zjn_sc00002.1.g05650.1.sm.mkhc, Zjn_sc00003.1.g06980.1.am.mk, Zjn_sc00003.1.g07780.1.sm.mkhc, Zjn_sc00004.1.g00280.1.sm.mkhc, Zjn_sc00004.1.g03470.1.sm.mkhc, Zjn_sc00004.1.g07380.1.sm.mkhc, Zjn_sc00006.1.g01480.1.sm.mkhc, Zjn_sc00006.1.g03990.1.am.mk, Zjn_sc00007.1.g05870.1.am.mk, Zjn_sc00007.1.g09020.1.sm.mk, Zjn_sc00007.1.g09550.1.sm.mkhc, Zjn_sc00007.1.g12230.1.sm.mkhc, Zjn_sc00009.1.g04440.1.sm.mk, Zjn_sc00009.1.g07510.1.sm.mkhc, Zjn_sc00011.1.g06440.1.sm.mkhc, Zjn_sc00012.1.g04630.1.sm.mk, Zjn_sc00013.1.g04580.1.sm.mk, Zjn_sc00013.1.g05090.1.sm.mkhc, Zjn_sc00013.1.g09640.1.sm.mk, Zjn_sc00014.1.g04600.1.sm.mkhc, Zjn_sc00014.1.g05210.1.sm.mkhc, Zjn_sc00015.1.g01350.1.sm.mkhc, Zjn_sc00015.1.g01510.1.am.mk, Zjn_sc00015.1.g04190.1.sm.mkhc, Zjn_sc00016.1.g02470.1.sm.mkhc, Zjn_sc00016.1.g02480.1.sm.mkhc, Zjn_sc00017.1.g00430.1.am.mkhc, Zjn_sc00017.1.g02220.1.sm.mkhc, Zjn_sc00017.1.g02290.1.sm.mkhc, Zjn_sc00017.1.g04090.1.am.mk, Zjn_sc00017.1.g05610.1.am.mk, Zjn_sc00017.1.g07760.1.sm.mk, Zjn_sc00018.1.g04010.1.sm.mk, Zjn_sc00020.1.g01870.1.am.mk, Zjn_sc00020.1.g02380.1.sm.mk, Zjn_sc00020.1.g05820.1.sm.mk, Zjn_sc00020.1.g05870.1.am.mk, Zjn_sc00022.1.g02350.1.sm.mkhc, Zjn_sc00022.1.g05340.1.sm.mk, Zjn_sc00022.1.g05950.1.sm.mk, Zjn_sc00024.1.g00810.1.am.mk, Zjn_sc00025.1.g04430.1.sm.mkhc, Zjn_sc00026.1.g01710.1.sm.mk, Zjn_sc00033.1.g02700.1.am.mk, Zjn_sc00034.1.g02800.1.sm.mkhc, Zjn_sc00035.1.g02720.1.sm.mkhc, Zjn_sc00037.1.g01910.1.sm.mk, Zjn_sc00041.1.g01920.1.sm.mk, Zjn_sc00043.1.g04080.1.am.mk, Zjn_sc00044.1.g01350.1.am.mk, Zjn_sc00045.1.g00130.1.am.mk, Zjn_sc00049.1.g01220.1.sm.mkhc, Zjn_sc00049.1.g02050.1.sm.mk, Zjn_sc00049.1.g03040.1.cf.mkhc, Zjn_sc00049.1.g04220.1.am.mk, Zjn_sc00052.1.g00810.1.sm.mk, Zjn_sc00053.1.g02180.1.am.mk, Zjn_sc00055.1.g01250.1.am.mkhc, Zjn_sc00055.1.g01290.1.am.mkhc, Zjn_sc00055.1.g01460.1.sm.mk, Zjn_sc00056.1.g00950.1.am.mkhc, Zjn_sc00056.1.g01460.1.am.mk, Zjn_sc00057.1.g01820.1.sm.mk, Zjn_sc00057.1.g01860.1.am.mk, Zjn_sc00058.1.g00770.1.sm.mkhc, Zjn_sc00058.1.g03380.1.sm.mkhc, Zjn_sc00058.1.g03410.1.am.mk, Zjn_sc00059.1.g00100.1.sm.mk, Zjn_sc00065.1.g01230.1.sm.mkhc, Zjn_sc00066.1.g02200.1.sm.mkhc, Zjn_sc00068.1.g02590.1.sm.mk, Zjn_sc00069.1.g00390.1.sm.mk, Zjn_sc00071.1.g00220.1.sm.mkhc, Zjn_sc00071.1.g00530.1.sm.mk, Zjn_sc00072.1.g00130.1.sm.mkhc, Zjn_sc00072.1.g00140.1.sm.mk, Zjn_sc00078.1.g01500.1.sm.mkhc, Zjn_sc00078.1.g03000.1.sm.mk, Zjn_sc00082.1.g00630.1.am.mk, Zjn_sc00086.1.g02660.1.am.mkhc, Zjn_sc00086.1.g03030.1.am.mk, Zjn_sc00087.1.g00540.1.sm.mkhc, Zjn_sc00089.1.g00940.1.am.mk, Zjn_sc00091.1.g01180.1.sm.mkhc, Zjn_sc00091.1.g01300.1.sm.mk, Zjn_sc00093.1.g01210.1.sm.mk, Zjn_sc00093.1.g01800.1.sm.mk, Zjn_sc00093.1.g01810.1.am.mk, Zjn_sc00093.1.g01840.1.sm.mk, Zjn_sc00094.1.g00920.1.sm.mkhc, Zjn_sc00103.1.g00510.1.sm.mk, Zjn_sc00104.1.g00290.1.sm.mkhc, Zjn_sc00106.1.g00620.1.sm.mkhc, Zjn_sc00112.1.g00200.1.am.mk, Zjn_sc00131.1.g00960.1.sm.mk, Zjn_sc00132.1.g00460.1.am.mk, Zjn_sc00150.1.g00670.1.sm.mkhc, Zjn_sc00151.1.g00290.1.am.mk, Zjn_sc00155.1.g00270.1.sm.mkhc, Zjn_sc00161.1.g00100.1.am.mkhc, Zjn_sc00162.1.g00420.1.am.mk, Zjn_sc00162.1.g00460.1.sm.mkhc, Zjn_sc00194.1.g00460.1.am.mkhc, Zjn_sc00536.1.g00010.1.sm.mkhc, Zjn_sc02173.1.g00010.1.sm.mk, Zjn_sc04028.1.g00020.1.sm.mk, Zjn_sc07165.1.g00010.1.am.mk, Zjn_sc07317.1.g00010.1.am.mk